Organism: Zea mays CML247
Source: MaizeGDB_E2P2_CML247 E2P2 pathway table (computationally predicted pathway/genome database)

Reaction steps:
1. starch + n ATP + n H2O => a 6-phosphogluco-amylopectin + n AMP + n phosphate (EC 2.7.9.4)
   enzyme: alpha-glucan, water dikinase, encoded by Zm00023ab179780, Zm00023ab265270, Zm00023ab268210, Zm00023ab286760, Zm00023ab295140
2. a 6-phosphogluco-amylopectin + n ATP + n H2O => a 6-phosphogluco-3-phosphogluco-amylopectin + n AMP + n phosphate (EC 2.7.9.5)
   enzyme: phosphoglucan, water dikinase, encoded by Zm00023ab421480, Zm00023ab421490, Zm00023ab421500
3. a 6-phosphogluco-3-phosphogluco-amylopectin + n H2O => an exposed unphosphorylated, unbranched malto-oligosaccharide tail on amylopectin + n phosphate (EC 3.1.3)
   no enzyme is linked to this step in the database
4. a 6-phosphogluco-amylopectin + n H2O => an exposed unphosphorylated, unbranched malto-oligosaccharide tail on amylopectin + n phosphate (EC 3.1.3)
   no enzyme is linked to this step in the database
   follows step 1
5. an exposed unphosphorylated, unbranched malto-oligosaccharide tail on amylopectin + n H2O => maltose + an exposed unphosphorylated, (α-1,6)-branched malto-oligosaccharide tail on amylopectin (EC 3.2.1.2)
   no enzyme is linked to this step in the database
   follows step 3
6. an exposed unphosphorylated, (α-1,6)-branched malto-oligosaccharide tail on amylopectin + n H2O => amylopectin + n linear malto-oligosaccharide (EC 3.2.1.68)
   enzyme: isoamylase, encoded by Zm00023ab088150, Zm00023ab104500, Zm00023ab179270, Zm00023ab185570, Zm00023ab296070, Zm00023ab325420
   follows step 7
7. a linear malto-oligosaccharide + H2O => a linear malto-oligosaccharide + maltose (EC 3.2.1.2)
   no enzyme is linked to this step in the database
8. a glucan + maltotriose <=> a glucan + D-glucopyranose (EC 2.4.1.25)
   enzyme: 4-alpha-glucanotransferase, encoded by Zm00023ab097190, Zm00023ab337740, Zm00023ab339480
9. an exposed unphosphorylated, unbranched malto-oligosaccharide tail on amylopectin + n H2O => amylopectin + maltose (EC 3.2.1.2)
   enzyme: beta-amylase, encoded by Zm00023ab004220, Zm00023ab017720, Zm00023ab024710, Zm00023ab109670, Zm00023ab122020, Zm00023ab214910, Zm00023ab228350, Zm00023ab282560, Zm00023ab316990, Zm00023ab333010, Zm00023ab339590, Zm00023ab349580, Zm00023ab401480, Zm00023ab405360
   follows step 3, 4

Genes (31): Zm00023ab179780, Zm00023ab265270, Zm00023ab268210, Zm00023ab286760, Zm00023ab295140, Zm00023ab421480, Zm00023ab421490, Zm00023ab421500, Zm00023ab088150, Zm00023ab104500, Zm00023ab179270, Zm00023ab185570, Zm00023ab296070, Zm00023ab325420, Zm00023ab097190, Zm00023ab337740, Zm00023ab339480, Zm00023ab004220, Zm00023ab017720, Zm00023ab024710, Zm00023ab109670, Zm00023ab122020, Zm00023ab214910, Zm00023ab228350, Zm00023ab282560, Zm00023ab316990, Zm00023ab333010, Zm00023ab339590, Zm00023ab349580, Zm00023ab401480, Zm00023ab405360

Pathway name: starch degradation II

Identifier: PWY-6724
Synonyms: starch mobilization in chloroplast stroma; transitory starch degradation in chloroplast stroma; starch degradation in chloroplast stroma
Pathway class: Starch Degradation
Linked pathways: starch -> starch biosynthesis; D-GLUCOSE -> to cytosol -> sucrose biosynthesis I (from photosynthesis)
Evidence in the reference record: computational, experimental
References: PMID 12508068, 10907795, 15286293, 20443193, 11468361, 9750347, 9761796, 11359613, 12508060, 10652124, 20192737, 17631522, 20018599, 19141707

Summary (from the reference record of this pathway):
General Background Plants accumulate and mobilize starch in both photosynthetic tissue (leaves) and non-photosynthetic storage tissues (such as tuber and seed endosperm). In leaves, starch is synthesized during the light period and is degraded during the dark period. In storage tissues, starch is degraded during tuber sprouting and seed germinating. Except for seed endosperm where starch degradation occurs in an acellular tissue, starch degradation generally occurs in the plastids (chloroplast of leaves and amyloplast of tubers) where starch accumulates. Isoforms of the starch degradation enzymes are also found and in many cases abundant in extra-plastidic subcellular locations in leaves and tubers. Their physiological functions are not well understood [PMID 20192737]. About This Pathway In leaves, starch biosynthesis leads to the formation of granules in the chloroplast stroma during the light period and the granules are degraded during the dark period. The starch granules have very complex structures. Starch is composed of two different polyglucan chains, amylopectins and α-amyloses. The amylopectin chains form double helices that are tightly packed in layers of crystalline lamellae. Starch degradation must proceed from the outside of these granules and requires the disruption of the tight association between amylopectin chains [PMID 20192737]. Recent work has helped to reveal multiple enzymes that are involved in making the exterior polyglucan chains on the starch polymers more accessible to hydrolytic degradation. Notably, in Arabidopsis two enzymes, glucan, water dikinase (GWD) [PMID 16914145, 17666166] and phosphoglucan, water dikinase (PWD) [PMID 15686522, 15618411] sequentially catalyze the addition of phosphate to the C6 and then the C3 residues of glucosyl residues in the amylopectin chains to move them from an insoluble to a soluble state [PMID 19325165, 20192737]. The SEX4 glucan phosphatase can help to make these soluble chains better substrates for the hydrolytic activity of β-amylases by removing the phosphates residues [PMID 20192737]. β-amylases such as BAM3 remove maltose units from the α-1,4-linked unbranched chains of the amylopectin. Maltose is then transported out of the chloroplast for inclusion in various cytosolic sugar metabolism pathways. As BAM3 and other chloroplastic β-amylases release maltose from the exposed chains, they eventually encounter branch points introduced by α-1,6-linked glucosyl residues. Glucoses linked in this manner are not substrates for β-amylases so these enzymes cannot act on the exposed chains again until a debranching enzyme, such as isoamylase 3 (ISA3) removes the α-1,6 linkages. Chloroplastic β-amylases can then continue to release maltose units for export. Malto-oligosaccharide chains containing fewer than four glucosyl residues can be acted on by DPE1 or other chloroplastic disproportionating enzymes to release glucose. This glucose is also be transported to the cytosol for use in sugar metabolism [PMID 20192737]. Though it is not depicted in this pathway, Chloroplastic β-amylases enzymes also likey act on any α-1,4-linked-malto-oligosaccharide chains that are free in the stroma that contain at least four glucose residues [PMID 20192737]. In some species, including Chlamydomonas reinhardtii [PMID 17018036]and Oryza sativa (rice) [PMID 18621947], the malto-oligosaccharides may also be broken down to α-D-glucose 1-phosphate by malto-oligosaccharide phosphorylase enzymes (see reaction). Although a chloroplastic enzyme with this activity can be found in Arabidopsis (PHS1), there is no evidence that it actually participates in starch degradation in that species [PMID 15173560]. In general, the potential in planta role of these enzymes in starch degradation remains a matter of on-going debate and investigation [PMID 20192737].
